Organism: Sphingomonas spermidinifaciens. Proteins placed by automatic annotation (unreviewed entries).

Sub-pathway: sulfite from sulfate
Step 1 of 3: sulfate adenylyltransferase (EC 2.7.7.4); adenylyl-sulfate kinase (EC 2.7.1.25). Genes: cysC (COC42_16405, A0A2A4B238)
  sulfate + ATP + H(+) = adenosine 5'-phosphosulfate + diphosphate [RHEA:18133]
  adenosine 5'-phosphosulfate + ATP = 3'-phosphoadenylyl sulfate + ADP + H(+) [RHEA:24152]

Pathway: hydrogen sulfide biosynthesis (sulfur metabolism) in Sphingomonas spermidinifaciens.
